Calvin cycle in Solanum tuberosum

Class: Carbohydrate biosynthesis. Proteins placed by automatic annotation (unreviewed entries).

Member: phosphoribulokinase (EC 2.7.1.19). Genes: LOC102591470 (M1AJF6)
  D-ribulose 5-phosphate + ATP = D-ribulose 1,5-bisphosphate + ADP + H(+) [RHEA:19365]
